L-arginine biosynthesis in Streptomyces roseirectus

Class: Amino-acid biosynthesis. Proteins placed by automatic annotation (unreviewed entries).

Sub-pathway: N(2)-acetyl-L-ornithine from L-glutamate
Step 1 of 4: amino-acid N-acetyltransferase (EC 2.3.1.1); glutamate N-acetyltransferase (EC 2.3.1.35). Genes: argJ (IAG44_32630, A0A7H0ILS4)
  L-glutamate + acetyl-CoA = N-acetyl-L-glutamate + CoA + H(+) [RHEA:24292]
  N(2)-acetyl-L-ornithine + L-glutamate = N-acetyl-L-glutamate + L-ornithine [RHEA:15349]
Step 2 of 4: acetylglutamate kinase (EC 2.7.2.8). Genes: argB (IAG44_32635, A0A7H0ILS5), argB (IAG44_04210, A0A7H0IS10)
  N-acetyl-L-glutamate + ATP = N-acetyl-L-glutamyl 5-phosphate + ADP [RHEA:14629]
Step 3 of 4: N-acetyl-gamma-glutamyl-phosphate reductase (EC 1.2.1.38). Genes: argC (IAG44_32625, A0A7H0ILS3), argC (IAG44_40215, A0A7H0IQG6)
  N-acetyl-L-glutamate 5-semialdehyde + phosphate + NADP(+) = N-acetyl-L-glutamyl 5-phosphate + NADPH + H(+) [RHEA:21588]
Step 4 of 4: acetylornithine transaminase (EC 2.6.1.11). Genes: argD (IAG44_32640, A0A7H0ILS6)
  N(2)-acetyl-L-ornithine + 2-oxoglutarate = N-acetyl-L-glutamate 5-semialdehyde + L-glutamate [RHEA:18049]

Sub-pathway: carbamoyl phosphate from bicarbonate
Step 1 of 1: carbamoyl-phosphate synthase (glutamine-hydrolyzing) (EC 6.3.5.5). Genes: carA (IAG44_03970, A0A7H0I7D4), carA (IAG44_33190, A0A7H0IM27)
  hydrogencarbonate + L-glutamine + 2 ATP + H2O = carbamoyl phosphate + L-glutamate + 2 ADP + phosphate + 2 H(+) [RHEA:18633]
  L-glutamine + H2O = L-glutamate + NH4(+) [RHEA:15889]
Step 1 of 1: carbamoyl-phosphate synthase (glutamine-hydrolyzing) (EC 6.3.5.5); carbamoyl-phosphate synthase (ammonia) (EC 6.3.4.16). Genes: carB (IAG44_03975, A0A7H0I7D5), carB (IAG44_33195, A0A7H0IM28)
  hydrogencarbonate + L-glutamine + 2 ATP + H2O = carbamoyl phosphate + L-glutamate + 2 ADP + phosphate + 2 H(+) [RHEA:18633]
  hydrogencarbonate + NH4(+) + 2 ATP = carbamoyl phosphate + 2 ADP + phosphate + 2 H(+) [RHEA:18029]

Sub-pathway: L-arginine from L-ornithine and carbamoyl phosphate
Step 2 of 3: argininosuccinate synthase (EC 6.3.4.5). Genes: argG (IAG44_32685, A0A7H0ILT5)
  L-citrulline + L-aspartate + ATP = 2-(N(omega)-L-arginino)succinate + AMP + diphosphate + H(+) [RHEA:10932]
Step 3 of 3: argininosuccinate lyase (EC 4.3.2.1). Genes: argH (IAG44_32680, A0A7H0ILT4)
  2-(N(omega)-L-arginino)succinate = fumarate + L-arginine [RHEA:24020]

Not placed at a step:
Other members. Genes: argR (IAG44_32645, A0A7H0ILS7)
